MapMan bin: Cell wall organisation > pectin > rhamnogalacturonan I > modification and degradation > alpha-L-arabinofuranosidase activities > bifunctional alpha-L-arabinofuranosidase and beta-D-xylosidase (ASD)
Species: Eragrostis curvula
Database: MapMan bin assignment (PLAZA 5.0)
Identifier: 21.3.2.2.4.1
Parent bin: Cell wall organisation > pectin > rhamnogalacturonan I > modification and degradation > alpha-L-arabinofuranosidase activities

Genes assigned to this bin (8):
EJB05_29710, EJB05_02091, EJB05_57400, EJB05_57397, EJB05_10457, EJB05_29719, EJB05_29715, EJB05_06852
